Phosphatidylglycerol biosynthesis in Rhizophagus clarus

Class: Phospholipid metabolism. Proteins placed by automatic annotation (unreviewed entries).

Sub-pathway: phosphatidylglycerol from CDP-diacylglycerol
Step 1 of 2: CDP-diacylglycerol--glycerol-3-phosphate 1-phosphatidyltransferase (EC 2.7.8.5). Genes: RclHR1_00780016 (A0A2Z6RYF7)
  a CDP-1,2-diacyl-sn-glycerol + sn-glycerol 3-phosphate = a 1,2-diacyl-sn-glycero-3-phospho-(1'-sn-glycero-3'-phosphate) + CMP + H(+) [RHEA:12593]
